Glyoxylate and dicarboxylate metabolism in Kosakonia cowanii JCM 10956 = DSM 18146

Class: Carbohydrate metabolism. Proteins placed by automatic annotation (unreviewed entries).

Member: (4S)-4-hydroxy-2-oxoglutarate aldolase (EC 4.1.3.42); 2-dehydro-3-deoxy-phosphogluconate aldolase (EC 4.1.2.14). Genes: BWI95_19055 (A0A807LLB0)
  (4S)-4-hydroxy-2-oxoglutarate = glyoxylate + pyruvate [RHEA:35639]
  2-dehydro-3-deoxy-6-phospho-D-gluconate = D-glyceraldehyde 3-phosphate + pyruvate [RHEA:17089]
